Protein glycosylation in Glycomyces terrestris

Class: Protein modification. Proteins placed by automatic annotation (unreviewed entries).

Other members. Genes: EIW28_10215 (A0A426UWZ4)
